MapMan bin: Photosynthesis > calvin cycle > phosphoribulokinase (PRK)
Species: Marchantia polymorpha
Database: MapMan bin assignment (MapMan store resource 538)
Identifier: 1.2.11
Parent bin: Photosynthesis > calvin cycle

Genes assigned to this bin (1):
- mapoly0012s0175
